Organism: Populus alba x Populus glandulosa

Ligands in cell-cell communication lists:
Pag.B15G001234.5.v3.1: listed by PlantPhoneDB; from orthologs

Receptor: Pag.A04G001216.1.v3.1